Hopanoid biosynthesis in Streptomyces sviceus ATCC 29083

Class: Secondary metabolite biosynthesis. Proteins placed by automatic annotation (unreviewed entries).

Other members. Genes: SSEG_08967 (B5HSY8)
